Organism: Salix dunnii. Proteins placed by automatic annotation (unreviewed entries).

Sub-pathway: chorismate from D-erythrose 4-phosphate and phosphoenolpyruvate
Step 1 of 7: 3-deoxy-7-phosphoheptulonate synthase (EC 2.5.1.54). Genes: SADUNF_Sadunf05G0116100 (A0A835MXG5), SADUNF_Sadunf02G0082900 (A0A835N6Z8), SADUNF_Sadunf01G0123900 (A0A835NAZ5)
  D-erythrose 4-phosphate + phosphoenolpyruvate + H2O = 7-phospho-2-dehydro-3-deoxy-D-arabino-heptonate + phosphate [RHEA:14717]
Step 5 of 7: shikimate kinase (EC 2.7.1.71). Genes: SADUNF_Sadunf07G0073300 (A0A835K3P5), SADUNF_Sadunf05G0058300 (A0A835N1W1)
  shikimate + ATP = 3-phosphoshikimate + ADP + H(+) [RHEA:13121]
Step 6 of 7: 3-phosphoshikimate 1-carboxyvinyltransferase (EC 2.5.1.19). Genes: SADUNF_Sadunf14G0043300 (A0A835JCT7), SADUNF_Sadunf02G0123200 (A0A835N7J4)
  3-phosphoshikimate + phosphoenolpyruvate = 5-O-(1-carboxyvinyl)-3-phosphoshikimate + phosphate [RHEA:21256]
Step 7 of 7: chorismate synthase (EC 4.2.3.5). Genes: SADUNF_Sadunf08G0029500 (A0A835JUE2), SADUNF_Sadunf10G0172000 (A0A835JUN9)
  5-O-(1-carboxyvinyl)-3-phosphoshikimate = chorismate + phosphate [RHEA:21020]

Not placed at a step:
Other members. Genes: SADUNF_Sadunf13G0025400 (A0A835JK20)

Pathway: chorismate biosynthesis (metabolic intermediate biosynthesis) in Salix dunnii.
